EMBL GEMs Varibaculum timonense Marseille P3369: Pyruvate metabolism
Organism: Varibaculum timonense Marseille P3369
6 reactions and 7 genes.
The model file names no subsystems; reactions are grouped by the subsystem or pathway that their identifiers have in BiGG, VMH, KEGG or MetaCyc, so a group may be only a fragment of its pathway.

1. Acetate kinase, EC 2.7.2.15
   Acetate + ATP <-> Acetyl phosphate + ADP  (cytosol)
   Genes: WP_080914031.1

2. Phosphotransacetylase, EC 2.3.1.8
   Acetyl-CoA + Phosphate <-> Acetyl phosphate + CoA  (cytosol)

3. Lactate racemase, EC 5.1.2.1
   L-Lactate <-> D-Lactate  (cytosol)

4. D-lactate dehydrogenase, EC 1.1.1.28
   D-Lactate + NAD+ <-> H+ + NADH + Pyruvate  (cytosol)
   Genes: WP_080913890.1

5. Pyruvate formate lyase, EC 2.3.1.54
   CoA + Pyruvate -> Acetyl-CoA + Formate  (cytosol)
   Genes: WP_080912002.1 or (WP_080912001.1 and WP_080912002.1) or (WP_080913787.1 and WP_080913788.1)

6. Oxaloacetate decarboxylase, EC 4.1.1.3
   H+ + Oxaloacetate -> CO2 + Pyruvate  (cytosol)
   Genes: WP_080912347.1